Fructose and mannose metabolism in Hyphomonas atlantica 22II1 22F38
Subsystem of EMBL GEMs Hyphomonas atlantica 22II1 22F38, a genome-scale metabolic model of Hyphomonas atlantica 22II1 22F38. It holds 3 reactions and 2 genes.
The model file names no subsystems; reactions are grouped by the subsystem or pathway that their identifiers have in BiGG, VMH, KEGG or MetaCyc, so a group may be only a fragment of its pathway.

- D-Fructose 1-phosphate ⇌ Dihydroxyacetone phosphate + D-Glyceraldehyde in the cytosol. D Fructose 1 phosphate D glyceraldehyde 3 phosphate lyase (EC 4.1.2.13), no gene assigned.
- GTP + H+ + D-Mannose 1-phosphate → GDP-D-mannose + Diphosphate in the cytosol. Mannose 1 phosphate guanylyltransferase (EC 2.7.7.13), encoded by WP_081806076.1.
- NAD+ + D-Sorbitol → D-Fructose + H+ + NADH in the cytosol. D sorbitol dehydrogenase  D fructose producing (EC 1.1.1.15), encoded by ccrA [WP_035549350_1].

Genes: WP_081806076.1, ccrA